Organism: Martelella alba. Proteins placed by automatic annotation (unreviewed entries).

Sub-pathway: glutaryl-CoA from L-lysine
Step 6 of 6: dihydrolipoyllysine-residue succinyltransferase (EC 2.3.1.61). Genes: odhB (FJU08_09185, A0A506UDU9)
  N(6)-[(R)-dihydrolipoyl]-L-lysyl-[protein] + succinyl-CoA = N(6)-[(R)-S(8)-succinyldihydrolipoyl]-L-lysyl-[protein] + CoA [RHEA:15213]

Pathway: L-lysine degradation via saccharopine pathway (amino-acid degradation) in Martelella alba.
